TCA cycle IV (2-oxoglutarate decarboxylase) in Chrysoparadoxa australica
Subsystem of phaeogem Chrysoparadoxa australica, a genome-scale metabolic model of Chrysoparadoxa australica. It holds 7 reactions and 47 genes.

1. (S)-Malate hydro-lyase (FUMHYDR-RXN)
   (S)-malate ⇌ fumarate + H2O  (cytosol)
   Genes: (C_australica_Contig_22_15_1) or (C_australica_Contig_81_5_1) or (C_australica_Contig_788_6_1) or (C_australica_Contig_184_20_2) or (C_australica_Contig_6187_1_1 and C_australica_Contig_3556_1_1)

2. RXN-14971
   an electron-transfer quinone + succinate ⇌ an electron-transfer quinol + fumarate  (cytosol)
   Genes: (C_australica_Contig_965_9_1) or (C_australica_Contig_14_11_4) or (C_australica_Contig_10202_1_1 and C_australica_Contig_717_4_1) or (C_australica_Contig_647_3_1) or (C_australica_Contig_3149_1_1) or (C_australica_Contig_717_4_1) or (C_australica_Contig_21579_1_1) or (C_australica_Contig_2466_2_1 and C_australica_Contig_21579_1_1 and C_australica_Contig_14_11_4) or (C_australica_Contig_10734_1_1 and C_australica_Contig_5873_1_1 and C_australica_Contig_17857_1_1) or (C_australica_Contig_7404_2_1) or (C_australica_Contig_647_3_1 and C_australica_Contig_3149_1_1) or (C_australica_Contig_10734_1_1 and C_australica_Contig_965_9_1 and C_australica_Contig_5873_1_1 and C_australica_Contig_17857_1_1) or (C_australica_Contig_2524_4_1)

3. IDH (ambiguous) (ISOCITDEH-RXN)
   D-threo-isocitrate + NADP+ ⇌ 2-oxoglutarate + CO2 + NADPH  (cytosol)
   Genes: (C_australica_Contig_490_7_1) or (C_australica_Contig_3987_2_1) or (C_australica_Contig_8438_1_1) or (C_australica_Contig_21769_1_1)

4. 2-Oxoglutarate carboxy-lyase (RXN-7774)
   2-oxoglutarate + H+ → succinate semialdehyde + CO2  (cytosol)
   Genes: (C_australica_Contig_3959_1_1) or (C_australica_Contig_33_19_2)

5. Succinate-semialdehyde:NADP+ oxidoreductase (SUCCSEMIALDDEHYDROG-RXN)
   succinate semialdehyde + NADP+ + H2O → succinate + NADPH + 2 H+  (cytosol)
   Genes: (C_australica_Contig_5707_1_1 and C_australica_Contig_10056_1_1 and C_australica_Contig_10345_1_1 and C_australica_Contig_4678_1_1 and C_australica_Contig_15195_1_1 and C_australica_Contig_16365_1_1 and C_australica_Contig_5085_1_1 and C_australica_Contig_8504_1_1) or (C_australica_Contig_1440_2_2) or (C_australica_Contig_5085_1_1) or (C_australica_Contig_6058_1_1) or (C_australica_Contig_6853_1_1)

6. (S)-malate:NAD+ oxidoreductase (MALATE-DEH-RXN)
   (S)-malate + NAD+ ⇌ oxaloacetate + NADH + H+  (cytosol)
   Genes: (C_australica_Contig_791_8_1) or (C_australica_Contig_22_35_1) or (C_australica_Contig_153_13_1) or (C_australica_Contig_329_2_1) or (C_australica_Contig_4247_2_1)

7. Citrate oxaloacetate-lyase ((pro-3S)-CH2COO- -> acetyl-CoA) (CITSYN-RXN)
   acetyl-CoA + H2O + oxaloacetate → citrate + CoA + H+  (cytosol)
   Genes: (C_australica_Contig_1769_1_1 and C_australica_Contig_3970_1_1) or (C_australica_Contig_54_25_1) or (C_australica_Contig_3970_1_1) or (C_australica_Contig_10133_3_1 and C_australica_Contig_20566_1_1) or (C_australica_Contig_10133_3_1 and C_australica_Contig_20566_1_1 and C_australica_Contig_3970_1_1 and C_australica_Contig_1769_1_1 and C_australica_Contig_16221_1_1)

Genes: C_australica_Contig_1769_1_1, C_australica_Contig_3970_1_1, C_australica_Contig_54_25_1, C_australica_Contig_10133_3_1, C_australica_Contig_20566_1_1, C_australica_Contig_16221_1_1, C_australica_Contig_22_15_1, C_australica_Contig_81_5_1, C_australica_Contig_788_6_1, C_australica_Contig_184_20_2, C_australica_Contig_6187_1_1, C_australica_Contig_3556_1_1, C_australica_Contig_490_7_1, C_australica_Contig_3987_2_1, C_australica_Contig_8438_1_1, C_australica_Contig_21769_1_1, C_australica_Contig_791_8_1, C_australica_Contig_22_35_1, C_australica_Contig_153_13_1, C_australica_Contig_329_2_1, C_australica_Contig_4247_2_1, C_australica_Contig_965_9_1, C_australica_Contig_14_11_4, C_australica_Contig_10202_1_1, C_australica_Contig_717_4_1, C_australica_Contig_647_3_1, C_australica_Contig_3149_1_1, C_australica_Contig_21579_1_1, C_australica_Contig_2466_2_1, C_australica_Contig_10734_1_1, C_australica_Contig_5873_1_1, C_australica_Contig_17857_1_1, C_australica_Contig_7404_2_1, C_australica_Contig_2524_4_1, C_australica_Contig_3959_1_1, C_australica_Contig_33_19_2, C_australica_Contig_5707_1_1, C_australica_Contig_10056_1_1, C_australica_Contig_10345_1_1, C_australica_Contig_4678_1_1, C_australica_Contig_15195_1_1, C_australica_Contig_16365_1_1, C_australica_Contig_5085_1_1, C_australica_Contig_8504_1_1, C_australica_Contig_1440_2_2, C_australica_Contig_6058_1_1, C_australica_Contig_6853_1_1